# Folate biosynthesis - Sphingomonas aerolata
KEGG pathway saer00790
Organism: Sphingomonas aerolata (Prokaryotes > Bacteria > Alphaproteobacteria > Sphingomonas)
The steps and any description are KEGG's general ones. This genome's genes are matched to them by orthology.
Class: Metabolism > Metabolism of cofactors and vitamins

[Tetrahydrofolate biosynthesis, GTP => THF (module M00126, complete in this genome)]
1) GTP => Formamidopyrimidine nucleoside triphosphate. GTP + H2O <=> Formamidopyrimidine nucleoside triphosphate (R00428, EC 3.5.4.16). Catalysed by GTP cyclohydrolase IA: folE (NEF64_14370).
2) Formamidopyrimidine nucleoside triphosphate => 2,5-Diaminopyrimidine nucleoside triphosphate. Formamidopyrimidine nucleoside triphosphate + H2O <=> 2,5-Diaminopyrimidine nucleoside triphosphate + Formate (R05046, EC 3.5.4.16). Catalysed by GTP cyclohydrolase IA: folE.
3) 2,5-Diaminopyrimidine nucleoside triphosphate <=> 2,5-Diamino-6-(5'-triphosphoryl-3',4'-trihydroxy-2'-oxopentyl)-amino-4-oxopyrimidine (R05048, EC 3.5.4.16). Catalysed by GTP cyclohydrolase IA: folE.
4) 2,5-Diamino-6-(5'-triphosphoryl-3',4'-trihydroxy-2'-oxopentyl)-amino-4-oxopyrimidine => 7,8-Dihydroneopterin 3'-triphosphate. 7,8-Dihydroneopterin 3'-triphosphate + H2O <=> 2,5-Diamino-6-(5'-triphosphoryl-3',4'-trihydroxy-2'-oxopentyl)-amino-4-oxopyrimidine (R04639, EC 3.5.4.16). Catalysed by GTP cyclohydrolase IA: folE.
5) 7,8-Dihydroneopterin 3'-triphosphate => Dihydroneopterin phosphate. Reaction R04638. No gene is listed for this step.
6) Dihydroneopterin phosphate => 7,8-Dihydroneopterin. Reaction R04621. No gene is listed for this step.
- Alternative to steps 5-6: 7,8-Dihydroneopterin 3'-triphosphate => 7,8-Dihydroneopterin. 7,8-Dihydroneopterin 3'-triphosphate + 3 H2O <=> 7,8-Dihydroneopterin + 3 Orthophosphate (R04620, EC 3.1.3.1). Catalysed by alkaline phosphatase D: NEF64_10815, NEF64_18265.
7) 7,8-Dihydroneopterin => 6-(Hydroxymethyl)-7,8-dihydropterin. 7,8-Dihydroneopterin <=> Glycolaldehyde + 6-(Hydroxymethyl)-7,8-dihydropterin (R03504, EC 4.1.2.25). Catalysed by 7,8-dihydroneopterin aldolase/epimerase/oxygenase: NEF64_14360, NEF64_06840.
8) 6-(Hydroxymethyl)-7,8-dihydropterin => 6-Hydroxymethyl-7,8-dihydropterin diphosphate. ATP + 6-(Hydroxymethyl)-7,8-dihydropterin <=> AMP + 6-Hydroxymethyl-7,8-dihydropterin diphosphate (R03503, EC 2.7.6.3). Catalysed by 2-amino-4-hydroxy-6-hydroxymethyldihydropteridine diphosphokinase: folK (NEF64_02470).
9) From the product of step 7: 6-(Hydroxymethyl)-7,8-dihydropterin => Dihydropteroate. 6-(Hydroxymethyl)-7,8-dihydropterin + 4-Aminobenzoate <=> Dihydropteroate + H2O (R03066, EC 2.5.1.15). Catalysed by dihydropteroate synthase: folP (NEF64_02570).
10) From the product of step 8: 6-Hydroxymethyl-7,8-dihydropterin diphosphate => Dihydropteroate. 6-Hydroxymethyl-7,8-dihydropterin diphosphate + 4-Aminobenzoate <=> Diphosphate + Dihydropteroate (R03067, EC 2.5.1.15). Catalysed by dihydropteroate synthase: folP.
11) Dihydropteroate => Dihydrofolate. ATP + Dihydropteroate + L-Glutamate <=> ADP + Orthophosphate + Dihydrofolate (R02237, EC 6.3.2.12, 6.3.2.17). Catalysed by dihydrofolate synthase / folylpolyglutamate synthase: NEF64_13215.
12) Dihydrofolate <=> Tetrahydrofolate. Tetrahydrofolate + NAD+ <=> Dihydrofolate + NADH + H+ (R00936, EC 1.5.1.3). Catalysed by dihydrofolate reductase: NEF64_15330. Alternatively: Tetrahydrofolate + NADP+ <=> Dihydrofolate + NADPH + H+ (R00939, EC 1.5.1.3). Catalysed by dihydrofolate reductase: NEF64_15330.

[Molybdenum cofactor biosynthesis, GTP => molybdenum cofactor (module M00880, complete in this genome)]
1) GTP => (8S)-3',8-Cyclo-7,8-dihydroguanosine 5'-triphosphate. GTP + S-Adenosyl-L-methionine + Reduced acceptor <=> (8S)-3',8-Cyclo-7,8-dihydroguanosine 5'-triphosphate + 5'-Deoxyadenosine + L-Methionine + Acceptor (R09394, EC 4.1.99.22). Catalysed by GTP 3',8-cyclase: moaA (NEF64_07930).
2) (8S)-3',8-Cyclo-7,8-dihydroguanosine 5'-triphosphate => Precursor Z. (8S)-3',8-Cyclo-7,8-dihydroguanosine 5'-triphosphate + H2O <=> Precursor Z + Diphosphate (R11372, EC 4.6.1.17). Catalysed by cyclic pyranopterin monophosphate synthase: moaC (NEF64_12135).
3) Precursor Z => Molybdopterin. Precursor Z + 2 Thiocarboxy-[sulfur-carrier protein] <=> Molybdopterin + 2 Sulfur-carrier protein (R09395, EC 2.8.1.12). Catalysed by molybdopterin synthase catalytic subunit: NEF64_04770.
4) Molybdopterin => Adenylated molybdopterin. ATP + Molybdopterin <=> Diphosphate + Adenylated molybdopterin (R09726, EC 2.7.7.75). Catalysed by molybdopterin adenylyltransferase: moaB (NEF64_05665).
5) Adenylated molybdopterin => Molybdoenzyme molybdenum cofactor. Adenylated molybdopterin + Molybdate <=> Molybdoenzyme molybdenum cofactor + AMP + H2O (R09735, EC 2.10.1.1). Catalysed by molybdopterin molybdotransferase: NEF64_06440.

[PreQ1 biosynthesis, GTP => 7-Aminomethyl-7-deazaguanine (module M00988, partly present)]
1) GTP => Formamidopyrimidine nucleoside triphosphate. Reaction R00428 (folE), as in step 1 of module M00126.
2) Formamidopyrimidine nucleoside triphosphate => 2,5-Diaminopyrimidine nucleoside triphosphate. Reaction R05046 (folE), as in step 2 of module M00126.
3) 2,5-Diaminopyrimidine nucleoside triphosphate => 2,5-Diamino-6-(5'-triphosphoryl-3',4'-trihydroxy-2'-oxopentyl)-amino-4-oxopyrimidine. Reaction R05048 (folE), as in step 3 of module M00126.
4) 2,5-Diamino-6-(5'-triphosphoryl-3',4'-trihydroxy-2'-oxopentyl)-amino-4-oxopyrimidine => 7,8-Dihydroneopterin 3'-triphosphate. Reaction R04639 (folE), as in step 4 of module M00126.
5) 7,8-Dihydroneopterin 3'-triphosphate => 6-Carboxy-5,6,7,8-tetrahydropterin. Reaction R09959. No gene is listed for this step.
6) 6-Carboxy-5,6,7,8-tetrahydropterin => 7-Carboxy-7-carbaguanine. 6-Carboxy-5,6,7,8-tetrahydropterin <=> 7-Carboxy-7-carbaguanine + Ammonia (R10002, EC 4.3.99.3). Catalysed by 7-carboxy-7-deazaguanine synthase: queE (NEF64_04960).
7) 7-Carboxy-7-carbaguanine => 7-Cyano-7-carbaguanine. 2 ATP + Ammonia + 7-Carboxy-7-carbaguanine <=> 2 AMP + 2 Diphosphate + 7-Cyano-7-carbaguanine (R09978, EC 6.3.4.20). Catalysed by 7-cyano-7-deazaguanine synthase: queC (NEF64_04955).
8) 7-Cyano-7-carbaguanine => 7-Aminomethyl-7-carbaguanine. 7-Aminomethyl-7-carbaguanine + 2 NADP+ <=> 7-Cyano-7-carbaguanine + 2 NADPH + 2 H+ (R07605, EC 1.7.1.13). Catalysed by 7-cyano-7-deazaguanine reductase: queF (NEF64_17865).

[Further reactions]
- GTP => 2,5-Diamino-6-(5-phospho-D-ribosylamino)pyrimidin-4(3H)-one. GTP + 4 H2O <=> Formate + 2,5-Diamino-6-(5-phospho-D-ribosylamino)pyrimidin-4(3H)-one + 2 Orthophosphate (R00425, EC 3.5.4.25). Catalysed by GTP cyclohydrolase II: ribA (NEF64_01235); 3,4-dihydroxy 2-butanone 4-phosphate synthase / GTP cyclohydrolase II: ribB (NEF64_01560).
- 7,8-Dihydroneopterin => 7,8-Dihydroxanthopterin. 7,8-Dihydroneopterin + Oxygen <=> 7,8-Dihydroxanthopterin + Formate + Glycolaldehyde (R11037, EC 1.13.11.81). Catalysed by 7,8-dihydroneopterin aldolase/epimerase/oxygenase: NEF64_14360, NEF64_06840.
- 7,8-Dihydroneopterin <=> 7,8-Dihydromonapterin (R11073, EC 5.1.99.8). Catalysed by 7,8-dihydroneopterin aldolase/epimerase/oxygenase: NEF64_14360, NEF64_06840.
- Dihydrofolate <=> Folate. Dihydrofolate + NAD+ <=> Folate + NADH + H+ (R02235, EC 1.5.1.3). Catalysed by dihydrofolate reductase: NEF64_15330.
- Folate => Tetrahydrofolate. Tetrahydrofolate + 2 NAD+ <=> Folate + 2 NADH + 2 H+ (R00937, EC 1.5.1.3). Catalysed by dihydrofolate reductase: NEF64_15330.
- Tetrahydrofolate <=> THF-L-glutamate. ATP + Tetrahydrofolate + L-Glutamate <=> ADP + Orthophosphate + THF-L-glutamate (R00942, EC 6.3.2.17). Catalysed by dihydrofolate synthase / folylpolyglutamate synthase: NEF64_13215.
- Folate => Tetrahydrofolate. Tetrahydrofolate + 2 NADP+ <=> Folate + 2 NADPH + 2 H+ (R00940, EC 1.5.1.3). Catalysed by dihydrofolate reductase: NEF64_15330.
- Dihydrofolate <=> Folate. Dihydrofolate + NADP+ <=> Folate + NADPH + H+ (R02236, EC 1.5.1.3). Catalysed by dihydrofolate reductase: NEF64_15330.
- Tetrahydrobiopterin => 4a-Hydroxytetrahydrobiopterin. L-Phenylalanine + Tetrahydrobiopterin + Oxygen <=> L-Tyrosine + 4a-Hydroxytetrahydrobiopterin (R07211, EC 1.14.16.1). Catalysed by phenylalanine-4-hydroxylase: phhA (NEF64_15730).
- 4a-Hydroxytetrahydrobiopterin => Dihydrobiopterin. 4a-Hydroxytetrahydrobiopterin <=> Dihydrobiopterin + H2O (R04734, EC 4.2.1.96). Catalysed by 4a-hydroxytetrahydrobiopterin dehydratase: NEF64_03080.
- 7,8-Dihydrobiopterin => Tetrahydrobiopterin. Tetrahydrobiopterin + NADP+ <=> 7,8-Dihydrobiopterin + NADPH + H+ (R11765, EC 1.5.1.3). Catalysed by dihydrofolate reductase: NEF64_15330.
- Chorismate => 4-Amino-4-deoxychorismate. Chorismate + L-Glutamine <=> 4-Amino-4-deoxychorismate + L-Glutamate (R01716, EC 2.6.1.85). Catalysed by para-aminobenzoate synthetase / 4-amino-4-deoxychorismate lyase: pabB (NEF64_02025).
- 4-Amino-4-deoxychorismate => 4-Aminobenzoate. 4-Amino-4-deoxychorismate <=> 4-Aminobenzoate + Pyruvate (R05553, EC 4.1.3.38). Catalysed by para-aminobenzoate synthetase / 4-amino-4-deoxychorismate lyase: pabB.
- THF-polyglutamate <=> THF-polyglutamate. ATP + THF-polyglutamate(n) + L-Glutamate <=> ADP + Orthophosphate + THF-polyglutamate(n+1) (R04241, EC 6.3.2.17). Catalysed by dihydrofolate synthase / folylpolyglutamate synthase: NEF64_13215.

[Modules complete in this genome]
- Tetrahydrofolate biosynthesis, GTP => THF (M00126)
- Molybdenum cofactor biosynthesis, GTP => molybdenum cofactor (M00880)
